ABC transporters - Candida dubliniensis
KEGG pathway cdu02010
Organism: Candida dubliniensis (Eukaryotes > Fungi > Ascomycetes > Pichiomycetes)
Projected from a reference pathway through KEGG orthologs, so not all of it need apply to this organism.
Class: Environmental Information Processing > Membrane transport

The ATP-binding cassette (ABC) transporters form one of the largest known protein families, and are widespread in bacteria, archaea, and eukaryotes. They couple ATP hydrolysis to active transport of a wide variety of substrates such as ions, sugars, lipids, sterols, peptides, proteins, and drugs. The structure of a prokaryotic ABC transporter usually consists of three components; typically two integral membrane proteins each having six transmembrane segments, two peripheral proteins that bind and hydrolyze ATP, and a periplasmic (or lipoprotein) substrate-binding protein. Many of the genes for the three components form operons as in fact observed in many bacterial and archaeal genomes. On the other hand, in a typical eukaryotic ABC transporter, the membrane spanning protein and the ATP-binding protein are fused, forming a multi-domain protein with the membrane-spanning domain (MSD) and the nucleotide-binding domain (NBD).

[Genes]
* CD36_07740: vacuolar multidrug resistance ABC transporter, putative [K05665; EC 7.6.2.3]
* CD36_11330: peroxisomal ABC transporter subunit, putative [K15628; EC 7.6.2.4]
* CD36_24060: oligomycin resistance ATP-dependent permease, putative [K05665; EC 7.6.2.3]
* CD36_25450: peroxisomal long-chain fatty acid import protein, putative [K15628; EC 7.6.2.4]
* MDL1 (CD36_27070): ATP-dependent permease, putative [K05657]
* CD36_31330: probable ATP-dependent permease precursor, putative [K05681]
* CD36_33830: MRP/CFTR-subfamily ABC-family transporter protein, putative [K05665; EC 7.6.2.3]
* CDR3 (CD36_43320): ATP-binding cassette (ABC) transporter, putative [K08711]
* CD36_46380: ATP-binding protein/permease, putative [K05681]
* CD36_63920: ATP-dependent permease, mitochondrial precursor, putative [K05657]
* SNQ2 (CD36_64350): ABC transporter [K08712]
* CD36_64920: mitochondrial ABC iron-sulfur cluster transporter, putative [K05662]
* CD36_72120: multidrug/metal (cadmium, mercury, and arsenite) resistance protein, putative [K05665; EC 7.6.2.3]
* CDR1 (CD36_84000): drug resistance protein 1 [K08711]
* CDR2 (CD36_84860): drug resistance protein 2 [K08711]
* CDR1 (CD36_85210): drug resistance protein 1 (truncated) [K08711]
* HST6 (CD36_86480): ATP-dependent permease, putative [K05658; EC 7.6.2.2]

[Compounds on the reference map, across all species]
Orthophosphate; L-Glutamate; D-Glucose; Heme; Manganese; Glycine; Zinc cation; L-Alanine; L-Lysine; L-Aspartate; Glutathione; Sulfate; L-Arginine; L-Glutamine; L-Serine; Copper; L-Ornithine; L-Phenylalanine; Urea; Nitrite; Sucrose; sn-Glycerol 3-phosphate; D-Fructose; Oligopeptide; Dipeptide; Choline; Glycerol; Biotin; D-Ribose; L-Leucine; Putrescine; L-Histidine; myo-Inositol; N-Acetyl-D-glucosamine; L-Proline; L-Amino acid; D-Mannose; Cobalt ion; D-Xylose; L-Valine; Cellobiose; L-Threonine; Maltose; Adenosine; Lactose; Nitrate; Taurine; Riboflavin; L-Arabinose; HCO3-; Nickel; Inosine; Uridine; Spermidine; Thiosulfate; Deoxyguanosine; D-Galacturonate; Lipopolysaccharide; Thiamine; Xylitol; Guanosine; Mannitol; L-Isoleucine; 5-Aminolevulinate; Pectate; Cytidine; Carnitine; L-Cystine; Raffinose; Erythritol; Deoxyuridine; Deoxyadenosine; Betaine; D-Sorbitol; D-Methionine; Phospholipid; Deoxycytidine; Choline sulfate; Cyclomaltodextrin; alpha,alpha-Trehalose; Orthophosphoric monoester; Hydroxyproline; Inositol 1-phosphate; 4-Trimethylammoniobutanoate; 4-Amino-5-hydroxymethyl-2-methylpyrimidine; Sodium cation; Cyanate; D-Allose; Phthalate; Xylobiose; Bacitracin; Chitobiose; Nopaline; D-Rhamnose; Xanthosine; Lipoprotein; Maltotriose; Maltodextrin; Oleandomycin; Isomaltotriose; Digalacturonate; 2-Aminoethylphosphonate; Galactose oligosaccharide; Methyl beta-D-galactoside; (E)-4-(Trimethylammonio)but-2-enoate; Octopine; Ciprofloxacin; Melibiose; Deoxyinosine; Vitamin B12; Fe(III)hydroxamate; Fe(III)dicitrate; Fe-enterobactin; Molybdate; Norfloxacin; Capsular polysaccharide; Lipo-oligosaccharide; Teichoic acid; Hemine; Sparfloxacin; Moxifloxacin; Polymyxin B; Colistin sulfate; Fe2+; Fe3+; Alkanesulfonate; Coelichelin; AI-2; Mannopine; Nickel(2+); N-Formyl-4-amino-5-aminomethyl-2-methylpyrimidine; alpha-1,5-L-Arabinobiose; alpha-1,5-L-Arabinotriose; alpha-1,5-L-Arabinotetraose; Aldotetraouronic acid; Tungstate; D-Galactofuranose; S-Methyl-L-cysteine; Maltotetraose
